# Amino acid metabolism > amino acid degradation > branched-chain amino acids > isoleucine

Organism: Physcomitrium patens
Source: MapMan bin assignment (MapMan store resource 542)

Amino acid metabolism > amino acid degradation > branched-chain amino acids > isoleucine > 3-hydroxypropionate dehydrogenase (1):
pp3c3_17080v3.1

Identifier: 4.6.7.7
Parent bin: Amino acid metabolism > amino acid degradation > branched-chain amino acids
Child terms with annotated genes: Amino acid metabolism > amino acid degradation > branched-chain amino acids > isoleucine > 3-hydroxypropionate dehydrogenase (1)
